Methylglyoxal Metabolism in Legionella shakespearei DSM 23087
Subsystem of EMBL GEMs Legionella shakespearei DSM 23087, a genome-scale metabolic model of Legionella shakespearei DSM 23087. It holds 5 reactions and 2 genes.
The model file names no subsystems; reactions are grouped by the subsystem or pathway that their identifiers have in BiGG, VMH, KEGG or MetaCyc, so a group may be only a fragment of its pathway.

- H2O + (R)-S-Lactoylglutathione → Reduced glutathione + H+ + D-Lactate in the cytosol. Hydroxyacylglutathione hydrolase (EC 3.1.2.6), encoded by WP_018576927.1.
- H+ + D-Lactaldehyde + NADH ⇌ (R)-Propane-1,2-diol + NAD+ in the cytosol. Lacaldehyde reductase (R-propane-1,2-diol forming) (EC 1.1.1.77), no gene assigned.
- Dihydroxyacetone phosphate → Methylglyoxal + Phosphate in the cytosol. Methylglyoxal synthase (EC 4.2.3.3), spontaneous (no gene).
- H+ + Methylglyoxal + NADPH → Acetol + NADP+ in the cytosol. Aldose reductase (methylglyoxal) (EC 1.1.1.-), encoded by WP_018577664.1.
- H+ + Methylglyoxal + NADPH → L-Lactaldehyde + NADP+ in the cytosol. L-Lactaldehyde:NADP+ 1-oxidoreductase (EC 1.2.1.49), no gene assigned.